Metabolism of lipids

Organism: Dictyostelium discoideum
Source: Reactome R-DDI-556833; GO: lipid metabolic process (GO:0006629)

Inferred computationally, by protein orthology, from the curated human pathway; names of forms and residue numbers follow that pathway's proteins.

Parent pathway: Metabolism
Child pathways:
- Fatty acid metabolism
- Metabolism of steroids
- Sphingolipid metabolism
- Triglyceride metabolism
- Wax and plasmalogen biosynthesis
- Phospholipid metabolism
- Biosynthesis of specialized proresolving mediators (SPMs)
- Ketone body metabolism

Members (sub-pathways included) (261): DDB_G0267448, DDB_G0267500, DDB_G0267588, DDB_G0268042, DDB_G0268562, DDB_G0268890, DDB_G0269086, DDB_G0269272, DDB_G0269448, DDB_G0269584, DDB_G0269788, DDB_G0269848, DDB_G0269908, DDB_G0270106, DDB_G0270312, DDB_G0270558, DDB_G0270566, DDB_G0270946, DDB_G0271066, DDB_G0271516, DDB_G0271544, DDB_G0271610, DDB_G0271730, DDB_G0272638, DDB_G0272682, DDB_G0273105, DDB_G0273153, DDB_G0273293, DDB_G0274339, DDB_G0274499, DDB_G0274537, DDB_G0274969, DDB_G0275049, DDB_G0275547, DDB_G0275577, DDB_G0275865, DDB_G0276935, DDB_G0277137, DDB_G0277477, DDB_G0277537, DDB_G0277777, DDB_G0278113, DDB_G0278311, DDB_G0278461, DDB_G0278541, DDB_G0278683, DDB_G0279611, DDB_G0279783, DDB_G0280377, DDB_G0281069, DDB_G0281487, DDB_G0281695, DDB_G0281845, DDB_G0281965, DDB_G0282159, DDB_G0282495, DDB_G0283551, DDB_G0283951, DDB_G0284155, DDB_G0284367, DDB_G0284423, DDB_G0284481, DDB_G0284753, DDB_G0284755, DDB_G0284857, DDB_G0285897, DDB_G0285967, DDB_G0286115, DDB_G0286507, DDB_G0288001, DDB_G0288005, DDB_G0288017, DDB_G0288523, DDB_G0288717, DDB_G0288731, DDB_G0288801, DDB_G0288863, DDB_G0289081, DDB_G0289539, DDB_G0289807, DDB_G0290005, DDB_G0290089, DDB_G0290229, DDB_G0290277, DDB_G0290653, DDB_G0290697, DDB_G0291332, DDB_G0291524, DDB_G0291694, DDB_G0292190, DDB_G0292252, DDB_G0292446, DDB_G0292858, DDB_G0293258, DDB_G0295733, Dd5P2, Dd5P3, Dd5P4, PIPkinA, abcB2, abcB3, abcB6, abcB7, abcC8, abcD2, abcG1, abcG12, abcG22, abcG24, abcG4, abcG7, abcG8, abcH4, abhd, acbA, acbd6, accA, acly, acox1, alp, alrA, alrB, alrC, arfA, arrA, arrB, arrE, arrF, arrH, arrJ, arrK, arv1, aslB, captA, captC, cas1, cdsA, cf60, comG, cpnA, cpnB-1, cpnC, cpnD, cpnE, cpnF, crsA, cryS, cyp51, cyp515A1, cyp515B1, cyp516A1, cyp516B1, cyp522A1, cyp555A1, dcd2A, dcd3A, desA, dgat1, dgat2, ebp, echs1, etnkA, etnkB, fcsA, fcsB, fdfT, fps, ggps1, gk, glb1, gpsn2, gsta1, gsta2-1, gsta3, gsta4, gsta5, hacl1, hexa1, hexa2, hexb1, hexb2, hgsA, hgsB, hmgB, hmgL, ipi, ksrA-1, lipA, lkhA, mcee, mcfQ, mecr, mfeB, mgst, mvd, mvk, nagE, ndufab1, osbA, osbB, osbC, osbD, osbE, osbF, osbG, osbJ, osbL, oxct1, pats1, pccA, pccB, pctA, pemtA, pikA, pikB, pikC, pikD, pikE, pikF, pikG, pikH, pitA, pitB, pitD, pks16, pks17, plbA, plbB, plbC, plbD, plbE, plbF, plbG, pldA, pldB, pldC, ppt1, ppt2, prkab, prkag, pssA, pteN, rpkA, sac1, sgkA, sgkB, sgkC, sglA, sgmB, slc44a2, snfA, sppA, sqle, stlA, tagA, tagB, tagC, tagD, taz, tmem86, vps15